L-arginine biosynthesis in Modicisalibacter muralis

Class: Amino-acid biosynthesis. Proteins placed by automatic annotation (unreviewed entries).

Sub-pathway: N(2)-acetyl-L-ornithine from L-glutamate
Step 1 of 4: amino-acid N-acetyltransferase (EC 2.3.1.1). Genes: argA (SAMN05661010_01522, A0A1G9JM73)
  L-glutamate + acetyl-CoA = N-acetyl-L-glutamate + CoA + H(+) [RHEA:24292]
Step 1 of 4: amino-acid N-acetyltransferase (EC 2.3.1.1); glutamate N-acetyltransferase (EC 2.3.1.35). Genes: argJ (SAMN05661010_00301, A0A1G9F9N2)
  L-glutamate + acetyl-CoA = N-acetyl-L-glutamate + CoA + H(+) [RHEA:24292]
  N(2)-acetyl-L-ornithine + L-glutamate = N-acetyl-L-glutamate + L-ornithine [RHEA:15349]
Step 2 of 4: acetylglutamate kinase (EC 2.7.2.8). Genes: argB (SAMN05661010_03235, A0A1G9Q661)
  N-acetyl-L-glutamate + ATP = N-acetyl-L-glutamyl 5-phosphate + ADP [RHEA:14629]
Step 3 of 4: N-acetyl-gamma-glutamyl-phosphate reductase (EC 1.2.1.38). Genes: argC (SAMN05661010_01916, A0A1G9KUM0)
  N-acetyl-L-glutamate 5-semialdehyde + phosphate + NADP(+) = N-acetyl-L-glutamyl 5-phosphate + NADPH + H(+) [RHEA:21588]
Step 4 of 4: acetylornithine transaminase (EC 2.6.1.11). Genes: argD (SAMN05661010_03817, A0A1G9RWK4)
  N(2)-acetyl-L-ornithine + 2-oxoglutarate = N-acetyl-L-glutamate 5-semialdehyde + L-glutamate [RHEA:18049]

Sub-pathway: carbamoyl phosphate from bicarbonate
Step 1 of 1: carbamoyl-phosphate synthase (glutamine-hydrolyzing) (EC 6.3.5.5). Genes: carA (SAMN05661010_02709, A0A1G9NHD6)
  hydrogencarbonate + L-glutamine + 2 ATP + H2O = carbamoyl phosphate + L-glutamate + 2 ADP + phosphate + 2 H(+) [RHEA:18633]
  L-glutamine + H2O = L-glutamate + NH4(+) [RHEA:15889]
Step 1 of 1: carbamoyl-phosphate synthase (glutamine-hydrolyzing) (EC 6.3.5.5); carbamoyl-phosphate synthase (ammonia) (EC 6.3.4.16). Genes: carB (SAMN05661010_02708, A0A1G9NGQ6)
  hydrogencarbonate + L-glutamine + 2 ATP + H2O = carbamoyl phosphate + L-glutamate + 2 ADP + phosphate + 2 H(+) [RHEA:18633]
  hydrogencarbonate + NH4(+) + 2 ATP = carbamoyl phosphate + 2 ADP + phosphate + 2 H(+) [RHEA:18029]

Sub-pathway: L-arginine from L-ornithine and carbamoyl phosphate
Step 2 of 3: argininosuccinate synthase (EC 6.3.4.5). Genes: argG (SAMN05661010_00357, A0A1G9FEP7)
  L-citrulline + L-aspartate + ATP = 2-(N(omega)-L-arginino)succinate + AMP + diphosphate + H(+) [RHEA:10932]
Step 3 of 3: argininosuccinate lyase (EC 4.3.2.1). Genes: argH (SAMN05661010_02755, A0A1G9NL50)
  2-(N(omega)-L-arginino)succinate = fumarate + L-arginine [RHEA:24020]
